Organism: Flexivirga caeni. Proteins placed by automatic annotation (unreviewed entries).

Sub-pathway: glycine from L-serine
Step 1 of 1: glycine hydroxymethyltransferase (EC 2.1.2.1). Genes: glyA (EFY87_13470, A0A3M9M5Q3)
  (6R)-5,10-methylene-5,6,7,8-tetrahydrofolate + glycine + H2O = (6S)-5,6,7,8-tetrahydrofolate + L-serine [RHEA:15481]

Pathway: glycine biosynthesis (amino-acid biosynthesis) in Flexivirga caeni.
